Pathway: Riboflavin metabolism - Chryseobacterium rhizoplanae
KEGG pathway crhi00740
Organism: Chryseobacterium rhizoplanae (Prokaryotes > Bacteria > Bacteroidota > Chryseobacterium)
The steps and any description are KEGG's general ones. This genome's genes are matched to them by orthology.
Class: Metabolism > Metabolism of cofactors and vitamins

[Riboflavin biosynthesis, plants and bacteria, GTP => riboflavin/FMN/FAD (module M00125, partly present)]
1. GTP => 2,5-Diamino-6-(5-phospho-D-ribosylamino)pyrimidin-4(3H)-one. GTP + 4 H2O <=> Formate + 2,5-Diamino-6-(5-phospho-D-ribosylamino)pyrimidin-4(3H)-one + 2 Orthophosphate (R00425, EC 3.5.4.25). Catalysed by GTP cyclohydrolase II: ribA (KB553_05555), ribA (KB553_18735); 3,4-dihydroxy 2-butanone 4-phosphate synthase / GTP cyclohydrolase II: ribB (KB553_11300).
2. 2,5-Diamino-6-(5-phospho-D-ribosylamino)pyrimidin-4(3H)-one => 5-Amino-6-(5'-phosphoribosylamino)uracil. 2,5-Diamino-6-(5-phospho-D-ribosylamino)pyrimidin-4(3H)-one + H2O <=> 5-Amino-6-(5'-phosphoribosylamino)uracil + Ammonia (R03459, EC 3.5.4.26). Catalysed by diaminohydroxyphosphoribosylaminopyrimidine deaminase / 5-amino-6-(5-phosphoribosylamino)uracil reductase: ribD (KB553_19745).
3. 5-Amino-6-(5'-phosphoribosylamino)uracil => 5-Amino-6-(5'-phospho-D-ribitylamino)uracil. 5-Amino-6-(5'-phospho-D-ribitylamino)uracil + NADP+ <=> 5-Amino-6-(5'-phosphoribosylamino)uracil + NADPH + H+ (R03458, EC 1.1.1.193). Catalysed by diaminohydroxyphosphoribosylaminopyrimidine deaminase / 5-amino-6-(5-phosphoribosylamino)uracil reductase: ribD.
4. 5-Amino-6-(5'-phospho-D-ribitylamino)uracil => 5-Amino-6-(1-D-ribitylamino)uracil. Reaction R07280. No gene is listed for this step.
5. New starting compound: D-Ribulose 5-phosphate => L-3,4-Dihydroxybutan-2-one 4-phosphate. D-Ribulose 5-phosphate <=> L-3,4-Dihydroxybutan-2-one 4-phosphate + Formate (R07281, EC 4.1.99.12). Catalysed by 3,4-dihydroxy 2-butanone 4-phosphate synthase: ribB (KB553_12215); 3,4-dihydroxy 2-butanone 4-phosphate synthase / GTP cyclohydrolase II: ribB.
6. 5-Amino-6-(1-D-ribitylamino)uracil + L-3,4-Dihydroxybutan-2-one 4-phosphate => 6,7-Dimethyl-8-(D-ribityl)lumazine. 5-Amino-6-(1-D-ribitylamino)uracil + L-3,4-Dihydroxybutan-2-one 4-phosphate <=> 6,7-Dimethyl-8-(D-ribityl)lumazine + 2 H2O + Orthophosphate (R04457, EC 2.5.1.78). Catalysed by 6,7-dimethyl-8-ribityllumazine synthase: ribH (KB553_16665).
7. 6,7-Dimethyl-8-(D-ribityl)lumazine => Riboflavin. 2 6,7-Dimethyl-8-(D-ribityl)lumazine <=> Riboflavin + 5-Amino-6-(1-D-ribitylamino)uracil (R00066, EC 2.5.1.9). Catalysed by riboflavin synthase: KB553_13075.
8. Riboflavin => FMN. ATP + Riboflavin <=> ADP + FMN (R00549, EC 2.7.1.26). Catalysed by riboflavin kinase / FMN adenylyltransferase: KB553_04315.
9. FMN => FAD. ATP + FMN <=> Diphosphate + FAD (R00161, EC 2.7.7.2). Catalysed by riboflavin kinase / FMN adenylyltransferase: KB553_04315.
